Organism: Raoultella ornithinolytica B6, genome GCF_000367425.1 (Gammaproteobacteria); 6 of 8 orthologous groups of one pathway present.

- PdxB, 4-phosphoerythronate dehydrogenase (COG1052; EC 1.1.1.290): RORB6_RS07605 (WP_004861243.1, 329 aa), RORB6_RS15000 (WP_015585174.1, 316 aa), RORB6_RS19880 (WP_015585542.1, 323 aa)
- dxs, Deoxyxylulose-5-phosphate synthase (COG1154; EC 2.2.1.7): RORB6_RS13330 (WP_015585034.1, 620 aa)
- pdxA, 4-hydroxy-L-threonine phosphate dehydrogenase PdxA (COG1995; EC 1.1.1.262): RORB6_RS09020 (WP_004860567.1, 335 aa), RORB6_RS14960 (WP_015585173.1, 329 aa)
- pdxJ, Pyridoxine 5'-phosphate synthase PdxJ (COG0854; EC 2.6.99.2): RORB6_RS00110 (WP_004866444.1, 243 aa)
- pdxK, Pyridoxal/pyridoxine/pyridoxamine kinase (COG2240; EC 2.7.1.35): RORB6_RS00660 (WP_004866083.1, 288 aa), RORB6_RS05100 (WP_004862672.1, 286 aa)
- pdxH, Pyridoxine/pyridoxamine 5'-phosphate oxidase (COG0259; EC 1.4.3.5): RORB6_RS05090 (WP_015584201.1, 218 aa)
Not found in this genome: SNZ1 (COG0214), SNZ2 (COG0311)

Pathway or system: Pyridoxal phosphate biosynthesis.
